XMP biosynthesis via de novo pathway in Brevibacterium jeotgali

Class: Purine metabolism. Proteins placed by automatic annotation (unreviewed entries).

Sub-pathway: XMP from IMP
Step 1 of 1: IMP dehydrogenase (EC 1.1.1.205). Genes: guaB (BJEO58_01898, A0A2H1L5W4)
  IMP + NAD(+) + H2O = XMP + NADH + H(+) [RHEA:11708]
